# Taurine Metabolism (PW389082)

Organism: Bacteroides nordii CL02T12C05
Category: Metabolic
Propagated by homology from PW000774

## Description
Taurine enters into the cytoplasm through a taurine ATP-binding cassette (ABC) transporters. Once inside, the enzyme taurine dioxygenase encourages the interaction between taurine, oxoglutaric acid and oxygen resulting in the release of succinic acid, sulfite, aminoacetaldehyde, and carbon dioxide.

## Proteins
Spermidine/putrescine import ATP-binding protein PotA

## Genes in the diagram
HMPREF1068_01179, HMPREF1068_03812, HMPREF1068_03021, potA

## Compounds and other labels in the diagram
Acetylhomoserine; Adenosine diphosphate; Adenosine triphosphate; Aminoacetaldehyde; Carbon dioxide; Hydrogen Ion; Oxoglutaric acid; Oxygen; Phosphate; Protein; Succinic acid; Sulfite; Taurine; Water